DTTP biosynthesis in Dolosicoccus paucivorans

Class: Pyrimidine metabolism. Proteins placed by automatic annotation (unreviewed entries).

Member: thymidylate synthase (EC 2.1.1.45). Genes: thyA (CJ205_01105, A0A2N6SPU5)
  dUMP + (6R)-5,10-methylene-5,6,7,8-tetrahydrofolate = 7,8-dihydrofolate + dTMP [RHEA:12104]
